Energy Metabolism in Ruegeria marina CGMCC 1 9108
Subsystem of EMBL GEMs Ruegeria marina CGMCC 1 9108, a genome-scale metabolic model of Ruegeria marina CGMCC 1 9108. It holds 3 reactions and 2 genes.
The model file names no subsystems; reactions are grouped by the subsystem or pathway that their identifiers have in BiGG, VMH, KEGG or MetaCyc, so a group may be only a fragment of its pathway.

1. Quinon:iron(III) oxidoreductase
   2 Fe3+ [extracellular space] + Ubiquinol [cytosol] → 2 Fe2+ [extracellular space] + 2 H+ [extracellular space] + Ubiquinone [cytosol]

2. NADH dehydrogenase
   3 H+ [cytosol] + NADH [cytosol] + Ubiquinone [cytosol] → NAD+ [cytosol] + 2 H+ [extracellular space] + Ubiquinol [cytosol]
   Genes: WP_093036158.1

3. Succinate dehydrogenase cytochrome b
   FADH2 + Ubiquinone → FAD + Ubiquinol  (cytosol)
   Genes: WP_093033443.1